Tmem223
Organism: Mus musculus (translated from human by orthology)
Identifier: Q9CQE2
Protein name: Transmembrane protein 223

Regulation collected from pathway and interaction resources:
Foxp3 (Forkhead box protein P3) regulates transcription of Tmem223 [HTRIdb; PMID 20554955]